Lipoprotein biosynthesis (diacylglyceryl transfer) in Flavobacterium fluvii

Class: Protein modification. Proteins placed by automatic annotation (unreviewed entries).

Member: phosphatidylglycerol--prolipoprotein diacylglyceryl transferase (EC 2.5.1.145). Genes: lgt (SAMN05443549_103397, A0A1M5J6U8)
  L-cysteinyl-[prolipoprotein] + a 1,2-diacyl-sn-glycero-3-phospho-(1'-sn-glycerol) = an S-1,2-diacyl-sn-glyceryl-L-cysteinyl-[prolipoprotein] + sn-glycerol 1-phosphate + H(+) [RHEA:56712]
